Phenylalanine metabolism - Oleispira antarctica
KEGG pathway oai00360
Organism: Oleispira antarctica (Prokaryotes > Bacteria > other Gammaproteobacteria > Oleispira)
Genes are placed on KEGG's reference pathway by orthology. The organism may not use every step.
Class: Metabolism > Amino acid metabolism

Reactions
- Phenylpyruvate <=> L-Phenylalanine. L-Phenylalanine + 2-Oxoglutarate <=> Phenylpyruvate + L-Glutamate (R00694, EC 2.6.1.1, 2.6.1.9). Catalysed by aspartate aminotransferase: OLEAN_C14170; histidinol-phosphate aminotransferase: hisC2 (OLEAN_C13920), hisC (OLEAN_C04570).
- 2-Phenylacetamide => Phenylacetic acid. 2-Phenylacetamide + H2O <=> Phenylacetic acid + Ammonia (R02540, EC 3.5.1.4). Catalysed by amidase: amiC (OLEAN_C15600), nylA (OLEAN_C28670).
- L-Phenylalanine => 2-Phenylacetamide. L-Phenylalanine + Oxygen <=> 2-Phenylacetamide + CO2 (R00698, EC 1.11.1.21). Catalysed by catalase-peroxidase: OLEAN_C17540.
- Phenethylamine <=> Phenylacetaldehyde. Phenethylamine + Oxygen + H2O <=> Phenylacetaldehyde + Ammonia + Hydrogen peroxide (R02613, EC 1.4.3.4). Catalysed by monoamine oxidase: OLEAN_C22910.
